# Pyrimidine metabolism - Cutaneotrichosporon cavernicola
KEGG pathway ccac00240
Organism: Cutaneotrichosporon cavernicola (Eukaryotes > Fungi > Basidiomycetes > Tremellomycetes)
Projected from a reference pathway through KEGG orthologs, so not all of it need apply to this organism.
Class: Metabolism > Nucleotide metabolism

[De novo pyrimidine biosynthesis, glutamine (+ PRPP) => UMP (module M00051, complete in this genome)]
1) L-Glutamine => Carbamoyl phosphate. 2 ATP + L-Glutamine + HCO3- + H2O <=> 2 ADP + Orthophosphate + L-Glutamate + Carbamoyl phosphate (R00575, EC 6.3.5.5). Catalysed by carbamoyl-phosphate synthase large subunit: CPA2 (CcaHIS019_0112660); carbamoyl-phosphate synthase small subunit: CPA1 (CcaHIS019_0302250); carbamoyl-phosphate synthase / aspartate carbamoyltransferase: URA2 (CcaHIS019_0212810).
2) Carbamoyl phosphate => N-Carbamoyl-L-aspartate. Carbamoyl phosphate + L-Aspartate <=> Orthophosphate + N-Carbamoyl-L-aspartate (R01397, EC 2.1.3.2). Catalysed by carbamoyl-phosphate synthase / aspartate carbamoyltransferase: URA2.
3) N-Carbamoyl-L-aspartate <=> (S)-Dihydroorotate. (S)-Dihydroorotate + H2O <=> N-Carbamoyl-L-aspartate (R01993, EC 3.5.2.3). Catalysed by dihydroorotase: URA4 (CcaHIS019_0505880).
4) (S)-Dihydroorotate <=> Orotate. (S)-Dihydroorotate + Fumarate <=> Orotate + Succinate (R01867, EC 1.3.98.1). Catalysed by dihydroorotate dehydrogenase (fumarate): URA1 (CcaHIS019_0500630). Alternatively: (S)-Dihydroorotate + Quinone <=> Orotate + Hydroquinone (R01868, EC 1.3.5.2). Catalysed by dihydroorotate dehydrogenase: URA9 (CcaHIS019_0110470).
5) Orotate + 5-Phospho-alpha-D-ribose 1-diphosphate <=> Orotidine 5'-phosphate. Orotidine 5'-phosphate + Diphosphate <=> Orotate + 5-Phospho-alpha-D-ribose 1-diphosphate (R01870, EC 2.4.2.10). Catalysed by orotate phosphoribosyltransferase: URA5 (CcaHIS019_0306950).
6) Orotidine 5'-phosphate => UMP. Orotidine 5'-phosphate <=> UMP + CO2 (R00965, EC 4.1.1.23). Catalysed by orotidine-5'-phosphate decarboxylase: URA3 (CcaHIS019_0405110).

[Pyrimidine deoxyribonucleotide biosynthesis, UDP => dTTP (module M00938, complete in this genome)]
1) UDP => dUDP. dUDP + Thioredoxin disulfide + H2O <=> Thioredoxin + UDP (R02018, EC 1.17.4.1). Catalysed by ribonucleoside-diphosphate reductase subunit M1: RNR1 (CcaHIS019_0308470); ribonucleoside-diphosphate reductase subunit M2: CcaverHIS019_0306610 (CcaHIS019_0306610), CcaverHIS019_0403520 (CcaHIS019_0403520).
2) dUDP <=> dUTP. ATP + dUDP <=> ADP + dUTP (R02331, EC 2.7.4.6). Catalysed by nucleoside-diphosphate kinase: ndk1 (CcaHIS019_0206870), ndk1 (CcaHIS019_0507870).
3) dUTP => dUMP. dUTP + H2O <=> dUMP + Diphosphate (R02100, EC 3.6.1.23). Catalysed by dUTP diphosphatase: DUT (CcaHIS019_0205930).
4) dUMP => dTMP. dUMP + 5,10-Methylenetetrahydrofolate <=> Dihydrofolate + dTMP (R02101, EC 2.1.1.45). Catalysed by thymidylate synthase: TMP1 (CcaHIS019_0204110).
5) dTMP => dTDP. ATP + dTMP <=> ADP + dTDP (R02094, EC 2.7.4.9). Catalysed by dTMP kinase: CDC8 (CcaHIS019_0311590).
6) dTDP <=> dTTP. ATP + dTDP <=> ADP + dTTP (R02093, EC 2.7.4.6). Catalysed by nucleoside-diphosphate kinase: ndk1.

[Pyrimidine ribonucleotide biosynthesis, UMP => UDP/UTP,CDP/CTP (module M00052, complete in this genome)]
1) UMP <=> UDP. ATP + UMP <=> ADP + UDP (R00158, EC 2.7.4.14). Catalysed by UMP-CMP kinase: URA6 (CcaHIS019_0503140).
2) UDP <=> UTP. ATP + UDP <=> ADP + UTP (R00156, EC 2.7.4.6). Catalysed by nucleoside-diphosphate kinase: ndk1.
3) UTP => CTP. ATP + UTP + Ammonia <=> ADP + Orthophosphate + CTP (R00571, EC 6.3.4.2). Catalysed by CTP synthase: URA7 (CcaHIS019_0302600). Alternatively: ATP + UTP + L-Glutamine + H2O <=> ADP + Orthophosphate + CTP + L-Glutamate (R00573, EC 6.3.4.2). Catalysed by CTP synthase: URA7.
4) CTP <=> CDP. ATP + CDP <=> ADP + CTP (R00570, EC 2.7.4.6). Catalysed by nucleoside-diphosphate kinase: ndk1.

[Deoxyribonucleotide biosynthesis, ADP/GDP/CDP/UDP => dATP/dGTP/dCTP/dUTP (module M00053, complete in this genome)]
1) ADP => dADP. dADP + Thioredoxin disulfide + H2O <=> Thioredoxin + ADP (R02017, EC 1.17.4.1). Catalysed by ribonucleoside-diphosphate reductase subunit M1: RNR1; ribonucleoside-diphosphate reductase subunit M2: CcaverHIS019_0306610, CcaverHIS019_0403520.
2) dADP => dATP. ATP + dADP <=> ADP + dATP (R01137, EC 2.7.4.6). Catalysed by nucleoside-diphosphate kinase: ndk1.
3) New starting compound: GDP => dGDP. dGDP + Thioredoxin disulfide + H2O <=> GDP + Thioredoxin (R02019, EC 1.17.4.1). Catalysed by ribonucleoside-diphosphate reductase subunit M1: RNR1; ribonucleoside-diphosphate reductase subunit M2: CcaverHIS019_0306610, CcaverHIS019_0403520.
4) dGDP => dGTP. ATP + dGDP <=> ADP + dGTP (R01857, EC 2.7.4.6). Catalysed by nucleoside-diphosphate kinase: ndk1.
5) New starting compound: CDP => dCDP. dCDP + Thioredoxin disulfide + H2O <=> Thioredoxin + CDP (R02024, EC 1.17.4.1). Catalysed by ribonucleoside-diphosphate reductase subunit M1: RNR1; ribonucleoside-diphosphate reductase subunit M2: CcaverHIS019_0306610, CcaverHIS019_0403520.
6) dCDP <=> dCTP. ATP + dCDP <=> ADP + dCTP (R02326, EC 2.7.4.6). Catalysed by nucleoside-diphosphate kinase: ndk1.
7) New starting compound: UDP => dUDP. Reaction R02018 (RNR1, CcaverHIS019_0306610, CcaverHIS019_0403520), as in step 1 of module M00938.
8) dUDP <=> dUTP. Reaction R02331 (ndk1), as in step 2 of module M00938.

[Further reactions]
3-Oxopropanoate => 3-Hydroxypropanoate. 3-Hydroxypropanoate + NADP+ <=> 3-Oxopropanoate + NADPH + H+ (R09289, EC 1.1.1.-). Catalysed by 3-hydroxy acid dehydrogenase / malonic semialdehyde reductase: CcaverHIS019_0702030 (CcaHIS019_0702030), CcaverHIS019_0501660 (CcaHIS019_0501660).
Uracil => UMP. UMP + Diphosphate <=> Uracil + 5-Phospho-alpha-D-ribose 1-diphosphate (R00966, EC 2.4.2.9). Catalysed by uracil phosphoribosyltransferase: CcaverHIS019_0605340 (CcaHIS019_0605340), CcaverHIS019_0504810 (CcaHIS019_0504810).
UMP => Uridine. UMP + H2O <=> Uridine + Orthophosphate (R00963, EC 3.1.3.5). Catalysed by 5'-nucleotidase: CcaverHIS019_0309170 (CcaHIS019_0309170).
Uridine => UMP. ATP + Uridine <=> ADP + UMP (R00964, EC 2.7.1.48). Catalysed by uridine kinase: URK1 (CcaHIS019_0502210).
Uracil <=> Pseudouridine 5'-phosphate. Uracil + D-Ribose 5-phosphate <=> Pseudouridine 5'-phosphate + H2O (R01055, EC 4.2.1.70). Catalysed by pseudouridylate synthase / pseudouridine kinase: CcaverHIS019_0206120 (CcaHIS019_0206120).
Uridine => UMP. UTP + Uridine <=> UDP + UMP (R00967). Catalysed by uridine kinase: URK1.
Uridine => UMP. GTP + Uridine <=> GDP + UMP (R00968, EC 2.7.1.48). Catalysed by uridine kinase: URK1.
Uridine => UMP. ITP + Uridine <=> IDP + UMP (R00970). Catalysed by uridine kinase: URK1.
Uridine => Uracil. Uridine + H2O <=> Uracil + D-Ribose (R01080, EC 3.2.2.3). Catalysed by inosine/uridine nucleosidase: rihB (CcaHIS019_0205560).
Uridine => UMP. dGTP + Uridine <=> dGDP + UMP (R01880). Catalysed by uridine kinase: URK1.
Uridine => UMP. dTTP + Uridine <=> dTDP + UMP (R02097). Catalysed by uridine kinase: URK1.
Uridine => UMP. dCTP + Uridine <=> dCDP + UMP (R02327). Catalysed by uridine kinase: URK1.
Uridine => UMP. dUTP + Uridine <=> dUDP + UMP (R02332). Catalysed by uridine kinase: URK1.
UDP => UMP. UDP + H2O <=> UMP + Orthophosphate (R00155, EC 3.6.1.5). Catalysed by Golgi apyrase: YND1 (CcaHIS019_0503190).
dUMP => dUDP. ATP + dUMP <=> ADP + dUDP (R02098, EC 2.7.4.9). Catalysed by dTMP kinase: CDC8.
dUMP => Deoxyuridine. dUMP + H2O <=> Deoxyuridine + Orthophosphate (R02102, EC 3.1.3.5, 3.1.3.89). Catalysed by 5'-nucleotidase: CcaverHIS019_0309170; 5'-deoxynucleotidase: CcaverHIS019_0112400 (CcaHIS019_0112400).
dTMP => Thymidine. dTMP + H2O <=> Thymidine + Orthophosphate (R01569, EC 3.1.3.5, 3.1.3.89). Catalysed by 5'-nucleotidase: CcaverHIS019_0309170; 5'-deoxynucleotidase: CcaverHIS019_0112400.
dTDP => dTMP. dTDP + H2O <=> dTMP + Orthophosphate (R02092, EC 3.6.1.5). Catalysed by Golgi apyrase: YND1.
dTTP => dTDP. dTTP + H2O <=> dTDP + Orthophosphate (R02095, EC 3.6.1.5). Catalysed by Golgi apyrase: YND1.
UTP => UDP. UTP + H2O <=> UDP + Orthophosphate (R00159, EC 3.6.1.5). Catalysed by Golgi apyrase: YND1.
Cytosine => Uracil. Cytosine + H2O <=> Uracil + Ammonia (R00974, EC 3.5.4.1). Catalysed by cytosine/creatinine deaminase: FCY1 (CcaHIS019_0101310), FCY1 (CcaHIS019_0101320).
Cytidine => CMP. ATP + Cytidine <=> ADP + CMP (R00513, EC 2.7.1.48). Catalysed by uridine kinase: URK1.
CMP => Cytidine. CMP + H2O <=> Cytidine + Orthophosphate (R00511, EC 3.1.3.5). Catalysed by 5'-nucleotidase: CcaverHIS019_0309170.
Cytidine => CMP. UTP + Cytidine <=> UDP + CMP (R00516). Catalysed by uridine kinase: URK1.
CMP <=> CDP. ATP + CMP <=> ADP + CDP (R00512, EC 2.7.4.14). Catalysed by UMP-CMP kinase: URA6.
CDP => CMP. CDP + H2O <=> CMP + Orthophosphate (R00514, EC 3.6.1.5). Catalysed by Golgi apyrase: YND1.
dCMP => dUMP. dCMP + H2O <=> dUMP + Ammonia (R01663, EC 3.5.4.12). Catalysed by dCMP deaminase: DCD1 (CcaHIS019_0508000).
dCMP => Deoxycytidine. dCMP + H2O <=> Deoxycytidine + Orthophosphate (R01664, EC 3.1.3.5, 3.1.3.89). Catalysed by 5'-nucleotidase: CcaverHIS019_0309170; 5'-deoxynucleotidase: CcaverHIS019_0112400.
dCMP <=> dCDP. ATP + dCMP <=> ADP + dCDP (R01665, EC 2.7.4.14). Catalysed by UMP-CMP kinase: URA6.
2'-Deoxy-5-hydroxymethylcytidine-5'-diphosphate => 2'-Deoxy-5-hydroxymethylcytidine-5'-triphosphate. 2'-Deoxy-5-hydroxymethylcytidine-5'-diphosphate + ATP <=> 2'-Deoxy-5-hydroxymethylcytidine-5'-triphosphate + ADP (R00139, EC 2.7.4.6). Catalysed by nucleoside-diphosphate kinase: ndk1.
Deoxycytidine => Deoxyuridine. Deoxycytidine + H2O <=> Deoxyuridine + Ammonia (R02485, EC 3.5.4.5). Catalysed by cytidine deaminase: CcaverHIS019_0503630 (CcaHIS019_0503630).
Cytidine => CMP. GTP + Cytidine <=> GDP + CMP (R00517, EC 2.7.1.48). Catalysed by uridine kinase: URK1.
Cytidine => CMP. dATP + Cytidine <=> dADP + CMP (R01548). Catalysed by uridine kinase: URK1.
Cytidine => Uridine. Cytidine + H2O <=> Uridine + Ammonia (R01878, EC 3.5.4.5). Catalysed by cytidine deaminase: CcaverHIS019_0503630.
Cytidine => CMP. dGTP + Cytidine <=> dGDP + CMP (R02091). Catalysed by uridine kinase: URK1.
Cytidine => CMP. dCTP + Cytidine <=> dCDP + CMP (R02371). Catalysed by uridine kinase: URK1.
Cytidine => CMP. dUTP + Cytidine <=> dUDP + CMP (R02372). Catalysed by uridine kinase: URK1.
CTP => CDP. CTP + H2O <=> CDP + Orthophosphate (R00569, EC 3.6.1.5). Catalysed by Golgi apyrase: YND1.
5-Methylcytosine => Thymine. 5-Methylcytosine + H2O <=> Thymine + Ammonia (R01411, EC 3.5.4.1). Catalysed by cytosine/creatinine deaminase: FCY1.
Pseudouridine => Pseudouridine 5'-phosphate. ATP + Pseudouridine <=> ADP + Pseudouridine 5'-phosphate (R03315, EC 2.7.1.83). Catalysed by pseudouridylate synthase / pseudouridine kinase: CcaverHIS019_0206120.

[Modules complete in this genome]
De novo pyrimidine biosynthesis, glutamine (+ PRPP) => UMP (M00051)
Pyrimidine ribonucleotide biosynthesis, UMP => UDP/UTP,CDP/CTP (M00052)
Deoxyribonucleotide biosynthesis, ADP/GDP/CDP/UDP => dATP/dGTP/dCTP/dUTP (M00053)
Pyrimidine deoxyribonucleotide biosynthesis, UDP => dTTP (M00938)
